Pathway: Biosynthesis of siderophore group nonribosomal peptides - Paracoccus fistulariae
KEGG pathway pfis01053
Organism: Paracoccus fistulariae (Prokaryotes > Bacteria > Alphaproteobacteria > Paracoccus)
Projected from a reference pathway through KEGG orthologs, so not all of it need apply to this organism.
Only part of this genome's gene assignments is listed here.
Class: Metabolism > Metabolism of terpenoids and polyketides

[Reactions]
2,3-Dihydroxybenzoate => Enterochelin. 6 ATP + 3 2,3-Dihydroxybenzoate + 3 L-Serine <=> Enterochelin + 6 AMP + 6 Diphosphate (R07644, EC 6.3.2.14). Catalysed by L-serine---[L-seryl-carrier protein] ligase: JHX87_10040.
